Organism: Miscanthus sinensis
Source: MapMan bin assignment (PLAZA 5.0)

Genes assigned to this bin (3):
- Misin11G229900
- Misin12G243500
- Misin12G243600

MapMan bin: External stimuli response > damage > elicitor peptide precursor (proPEP)
Identifier: 26.8.1
Parent bin: External stimuli response > damage
